Organism: Triticum aestivum
Source: MapMan bin assignment (PLAZA 5.0)

Homogentisate solanesyltransferase (3):
LOC123065273, LOC123142883, LOC123182829

MSBQ-methyltransferase (9):
LOC100415847, LOC123087377, LOC123090555, LOC123095599, LOC123102141, LOC123119319, LOC123127840, LOC123137605, LOC123144936

MapMan bin: Coenzyme metabolism > prenylquinone biosynthesis > plastoquinone biosynthesis
Identifier: 7.8.4
Parent bin: Coenzyme metabolism > prenylquinone biosynthesis
Child terms with annotated genes: Coenzyme metabolism > prenylquinone biosynthesis > plastoquinone biosynthesis > homogentisate solanesyltransferase (HST) (3); Coenzyme metabolism > prenylquinone biosynthesis > plastoquinone biosynthesis > MSBQ-methyltransferase (APG1) (9)
